Pathway: Other types of O-glycan biosynthesis - Pseudoclavibacter triregionum
KEGG pathway psev00514
Organism: Pseudoclavibacter triregionum (Prokaryotes > Bacteria > Actinomycetota > Pseudoclavibacter)
Genes are placed on KEGG's reference pathway by orthology. The organism may not use every step.
Class: Metabolism > Glycan biosynthesis and metabolism

O-linked glycosylation is the attachment of monosaccharides to the hydroxyl groups of amino acids, mostly serine and threonine, and is found in eukaryotes, archaea and bacteria. O-glycans exhibit diverse types of modifications where the innermost monosaccharide is N-acetylgalactosamine (map00512), mannose in mammals (map00515), and others (this map) including N-acetylglucosamine, fucose, glucose, galactose, mannose in yeast and arabinose in plants.

Reactions
  Dolichyl phosphate D-mannose + [Protein]-L-serine <=> Dolichyl phosphate + G13027 (R07620, EC 2.4.1.109). Catalysed by dolichyl-phosphate-mannose-protein mannosyltransferase: pmt (USB125703_01272).
